misc > acyl transferases
Chlamydomonas reinhardtii, MapMan bin assignment (MapMan 3, JGI v5.5)

Identifier: 26.5
Parent bin: "misc

Genes assigned to this bin (4):
CHLRE_03g205050v5, CHLRE_06g278225v5, CHLRE_06g299050v5, CHLRE_09g386912v5
